One subsystem of EMBL GEMs Treponema primitia ZAS 1, a genome-scale metabolic model of Treponema primitia ZAS 1: 12 reactions and 8 genes.
The model file names no subsystems; reactions are grouped by the subsystem or pathway that their identifiers have in BiGG, VMH, KEGG or MetaCyc, so a group may be only a fragment of its pathway.

- L-Aspartate + ATP ⇌ 4-Phospho-L-aspartate + ADP in the cytosol. Aspartate kinase (EC 2.7.2.4), encoded by WP_026043731.1.
- L-Allo-threonine + Nicotinamide adenine dinucleotide phosphate ⇌ L-2-Amino-3-oxobutanoate + H+ + Nicotinamide adenine dinucleotide phosphate - reduced in the cytosol. L-allo-threonine dehydrogenase (EC 1.1.1.381), no gene assigned.
- L-Homoserine + Nicotinamide adenine dinucleotide phosphate ⇌ L-Aspartate 4-semialdehyde + H+ + Nicotinamide adenine dinucleotide phosphate - reduced in the cytosol. Homoserine dehydrogenase (NADPH) (EC 1.1.1.3), encoded by WP_026043731.1.
- L-Aspartate 4-semialdehyde + Pyruvate → 2,3-Dihydrodipicolinate + H+ + 2 H2O in the cytosol. Dihydrodipicolinate synthase, encoded by WP_010253780.1.
- 2,3-Dihydrodipicolinate + H+ + Nicotinamide adenine dinucleotide phosphate - reduced → Nicotinamide adenine dinucleotide phosphate + 2,3,4,5-Tetrahydrodipicolinate in the cytosol. Dihydrodipicolinate reductase (NADPH) (EC 1.3.1.26), encoded by WP_010253783.1.
- H2O + Succinyl-CoA + 2,3,4,5-Tetrahydrodipicolinate → Coenzyme A + N-Succinyl-2-L-amino-6-oxoheptanedioate in the cytosol. Tetrahydrodipicolinate succinylase (EC 2.3.1.117), no gene assigned.
- 2-Oxoglutarate + N-Succinyl-LL-2,6-diaminoheptanedioate ⇌ L-Glutamate + N-Succinyl-2-L-amino-6-oxoheptanedioate in the cytosol. Succinyldiaminopimelate transaminase (EC 2.6.1.17), encoded by WP_010261817.1.
- ATP + L-Homoserine → ADP + H+ + O-Phospho-L-homoserine in the cytosol. Homoserine kinase (EC 2.7.1.39), no gene assigned.
- H2O + O-Phospho-L-homoserine → Phosphate + L-Threonine in the cytosol. Threonine synthase (EC 4.2.3.1), encoded by WP_010255805.1 or WP_010263546.1.
- H2O + N-Succinyl-LL-2,6-diaminoheptanedioate → LL-2,6-Diaminoheptanedioate + Succinate in the cytosol. Succinyl-diaminopimelate desuccinylase (EC 3.5.1.18), encoded by WP_010259934.1.
- LL-2,6-Diaminoheptanedioate ⇌ Meso-2,6-Diaminoheptanedioate in the cytosol. Diaminopimelate epimerase (EC 5.1.1.7), no gene assigned.
- Meso-2,6-Diaminoheptanedioate + H+ → CO2 + L-Lysine in the cytosol. Diaminopimelate decarboxylase (EC 4.1.1.20), encoded by WP_010253770.1.

Subsystem: Threonine and Lysine Metabolism